AGORA2 Plesiomonas shigelloides GN7: Glutathione metabolism
Organism: Plesiomonas shigelloides GN7
5 reactions and 12 genes.
Reactions are grouped by the subsystem they have in other AGORA2 strains.

1. Alanyl Aminopeptidase (Cys-Gly), EC 3.4.11.1, 3.4.11.2, 3.4.11.23, 3.4.13.-, 3.4.13.18
   L-cysteinylglycine + H2O -> L-cysteine + Glycine  (cytoplasm)
   Genes: Plesiomonas_shigelloides_GN7__.RAST.CDS.1078 or Plesiomonas_shigelloides_GN7__.RAST.CDS.1244 or Plesiomonas_shigelloides_GN7__.RAST.CDS.3188 or Plesiomonas_shigelloides_GN7__.RAST.CDS.419 or Plesiomonas_shigelloides_GN7__.RAST.CDS.2944 or Plesiomonas_shigelloides_GN7__.RAST.CDS.3153 or Plesiomonas_shigelloides_GN7__.RAST.CDS.3152 or Plesiomonas_shigelloides_GN7__.RAST.CDS.2944 or Plesiomonas_shigelloides_GN7__.RAST.CDS.1430
   Rhea 28786; KEGG R00899; MetaNetX MNXR95828

2. Gamma-Glutamylcysteine Synthetase, EC 6.3.2.2
   ATP + L-cysteine + L-glutamate -> ADP + gamma-L-Glutamyl-L-cysteine + H+ + phosphate  (cytoplasm)
   Genes: Plesiomonas_shigelloides_GN7__.RAST.CDS.3409
   Rhea 13288; KEGG R00894; MetaNetX MNXR100074

3. Glutathione Synthetase, EC 6.3.2.3
   ATP + gamma-L-Glutamyl-L-cysteine + Glycine -> ADP + Reduced glutathione + H+ + phosphate  (cytoplasm)
   Genes: Plesiomonas_shigelloides_GN7__.RAST.CDS.1064
   Rhea 13560; KEGG R00497; MetaNetX MNXR100450

4. Glutathione Peroxidase, EC 1.11.1.9
   2 Reduced glutathione + Hydrogen peroxide -> Oxidized glutathione + 2 H2O  (cytoplasm)
   Genes: Plesiomonas_shigelloides_GN7__.RAST.CDS.1797
   MetaNetX MNXR2828

5. glutathione disulfide reductase, EC 1.8.1.7
   2 Reduced glutathione + NADP+ <-> Oxidized glutathione + H+ + NADPH  (cytoplasm)
   Genes: Plesiomonas_shigelloides_GN7__.RAST.CDS.1599
   MetaNetX MNXR2826